Reactions with no subsystem in Pediococcus acidilactici ERR2221293
Subsystem of AGORA2 Pediococcus acidilactici ERR2221293, a genome-scale metabolic model of Pediococcus acidilactici ERR2221293, version 2.01. It holds 1 reaction.

1. bio1
   0.0030965 10-Formyltetrahydrofolate + 0.0030965 2-Demethylmenaquinone 8 + 0.0030965 5-Methyltetrahydrofolate + 0.0030965 acyl carrier protein + 0.025011 Peptidoglycan polymer (n subunits) + 0.0030965 Adenosylcobalamin + 0.42793 L-alanine + 0.0030965 S-Adenosyl-L-methionine + 0.2467 L-arginine + 0.20083 L-asparagine + 0.20083 L-aspartate + 40.1102 ATP + 0.0030965 calcium(2+) + 0.0030965 Chloride + 0.010648 cardiolipin (tetraoctadecanoyl, n-C18:0) + 0.010648 cardiolipin (14-methyl-hexadecanoyl, anteiso-C17) + 0.010648 cardiolipin (15-methyl-hexadecanoyl, iso-C17) + 0.0030965 CoA + 0.0030965 Co2+ + 0.084104 CTP + 0.0030965 Cu2+ + 0.076147 L-cysteine + 0.018597 dATP + 0.013447 dCTP + 0.013447 dGTP + DNA replication + 0.018597 dTTP + 0.0030965 FAD + 0.0030965 Fe2+ + 0.0030965 Fe3+ + 0.21909 L-glutamine + 0.21909 L-glutamate + 0.50987 Glycine + 0.001806 glycerol teichoic acid (n=45), linked, unsubstituted + 0.001806 glycerol teichoic acid (n=45), linked, D-ala substituted + 0.001806 glycerol teichoic acid (n=45), linked, glucose substituted + 0.0030965 Reduced glutathione + 0.13541 GTP + 35.5403 H2O + 0.079264 L-histidine + 0.2418 L-isoleucine + 0.0030965 potassium + 0.37539 L-leucine + 0.28544 L-lysine + 0.1278 L-methionine + 0.0030965 magnesium + 0.0030965 Mn2+ + 0.0030965 Menaquinone 8 + 0.0030965 NAD+ + 0.0030965 NADP+ + 0.010648 phosphatidylethanolamine (dioctadecanoyl, n-C18:0) + 0.010648 Phosphatidylethanolamine (14-methyl-hexadecanoyl, anteiso-C17) + 0.010648 Phosphatidylethanolamine (15-methyl-hexadecanoyl, iso-C17) + 0.010648 Phosphatidylglycerol (dioctadecanoyl, n-C18:0) + 0.010648 Phosphatidylglycerol (14-methyl-hexadecanoyl, anteiso-C17) + 0.010648 Phosphatidylglycerol (15-methyl-hexadecanoyl, iso-C17) + 0.15452 L-phenylalanine + 0.0030965 Protoheme + 0.18435 L-proline + Protein biosynthesis + 0.0030965 Putrescine + 0.0030965 Pyridoxal 5-phosphate + 0.0030965 Ubiquinone-8 + 0.0030965 Riboflavin + RNA transcription + 0.17946 L-serine + 0.0030965 Siroheme + 0.0030965 sulfate + 0.0030965 Spermidine + 0.001885 minor teichoic acid (acetylgalactosamine glucose phosphate, n=30) + 0.0030965 5,6,7,8-Tetrahydrofolate + 0.0030965 Thiamine diphosphate + 0.21107 L-threonine + 0.047202 L-tryptophan + 0.12068 L-tyrosine + 0.025011 Undecaprenyl diphosphate + 0.090832 UTP + 0.35223 L-valine + 0.0030965 Zinc -> 0.025011 Peptidoglycan polymer (n-1 subunits) + 40 ADP + 0.0030965 apoprotein + Produced biomass + 0.0030965 Cobinamide + 0.0030965 5,6-Dimethylbenzimidazole + 40 H+ + 39.9969 phosphate + 0.48461 Diphosphate  (cytoplasm)